Pathway: Nucleotide excision repair - Providencia manganoxydans
KEGG pathway pmag03420
Organism: Providencia manganoxydans (Prokaryotes > Bacteria > Enterobacteria > Providencia)
Derived from the reference map by orthology, which does not show that the pathway is active here.
Only part of this genome's gene assignments is listed here.
Class: Genetic Information Processing > Replication and repair

## Genes
  ligA (JI723_07490): NAD-dependent DNA ligase LigA [K01972; EC 6.5.1.2]
  polA (JI723_01880): DNA polymerase I [K02335; EC 2.7.7.7]
  uvrD (JI723_18590): DNA helicase II [K03657; EC 5.6.2.4]
  uvrA (JI723_02930): excinuclease ABC subunit UvrA [K03701]
  uvrB (JI723_14800): excinuclease ABC subunit B [K03702]
  uvrC (JI723_12370): excinuclease ABC subunit UvrC [K03703]
  mfd (JI723_08865): transcription-repair coupling factor [K03723; EC 5.6.2.4]
